# Lipid metabolism > glycerolipid biosynthesis > triacylglycerol > acyl-CoA:diacylglycerol acyltransferase activities > acyl-CoA:diacylglycerol acyltransferase (DGAT2)

Organism: Capsicum annuum
Source: MapMan bin assignment (PLAZA 5.0)

Genes assigned to this bin (1):
- CAN.G883.27

Identifier: 5.2.3.1.2
Parent bin: Lipid metabolism > glycerolipid biosynthesis > triacylglycerol > acyl-CoA:diacylglycerol acyltransferase activities
